Organism: Gordonibacter pamelaeae. Proteins placed by automatic annotation (unreviewed entries).

Sub-pathway: GMP from XMP (L-Gln route)
Step 1 of 1: GMP synthase (glutamine-hydrolyzing) (EC 6.3.5.2). Genes: guaA (C1877_07630, A0A369M479)
  XMP + L-glutamine + ATP + H2O = GMP + L-glutamate + AMP + diphosphate + 2 H(+) [RHEA:11680]

Not placed at a step:
Other members. Genes: C1877_08205 (A0A369M0Z4)

Pathway: GMP biosynthesis (purine metabolism) in Gordonibacter pamelaeae.
